A KEGG organism pathway
Organism: Phenylobacterium zucineum (Prokaryotes > Bacteria > Alphaproteobacteria > Phenylobacterium)
Projected from a reference pathway through KEGG orthologs, so not all of it need apply to this organism.

## Reaction sequence 1
1. UDP-glucose <=> UDP-alpha-D-galactose (R00291, EC 5.1.3.2). Catalysed by UDP-glucose 4-epimerase: galE (PHZ_c2069).
2. UDP-alpha-D-galactose <=> UDP-alpha-D-galactofuranose (R00505, EC 5.4.99.9). Catalysed by UDP-galactopyranose mutase: PHZ_c2068.

## Further reactions
- D-Galactose <=> alpha-D-Galactose (R10619, EC 5.1.3.3). Catalysed by aldose 1-epimerase: PHZ_c2077.
- 2-Dehydro-3-deoxy-D-galactonate => 2-Dehydro-3-deoxy-6-phospho-D-galactonate. ATP + 2-Dehydro-3-deoxy-D-galactonate <=> ADP + 2-Dehydro-3-deoxy-6-phospho-D-galactonate (R03387, EC 2.7.1.58). Catalysed by 2-dehydro-3-deoxygalactonokinase: PHZ_c2072.
- 2-Dehydro-3-deoxy-6-phospho-D-galactonate => D-Glyceraldehyde 3-phosphate. 2-Dehydro-3-deoxy-6-phospho-D-galactonate <=> Pyruvate + D-Glyceraldehyde 3-phosphate (R01064, EC 4.1.2.21). Catalysed by 2-dehydro-3-deoxyphosphogalactonate aldolase: eda (PHZ_c2071).
- D-Tagatose 6-phosphate <=> D-Tagatose 1,6-bisphosphate. D-Tagatose 6-phosphate + ATP <=> D-Tagatose 1,6-bisphosphate + ADP (R03236, EC 2.7.1.11). Catalysed by 6-phosphofructokinase 2: PHZ_c0451.
- D-Tagatose 6-phosphate <=> D-Tagatose 1,6-bisphosphate. CTP + D-Tagatose 6-phosphate <=> CDP + D-Tagatose 1,6-bisphosphate (R03237, EC 2.7.1.11). Catalysed by 6-phosphofructokinase 2: PHZ_c0451.
- D-Tagatose 6-phosphate <=> D-Tagatose 1,6-bisphosphate. UTP + D-Tagatose 6-phosphate <=> UDP + D-Tagatose 1,6-bisphosphate (R03238, EC 2.7.1.11). Catalysed by 6-phosphofructokinase 2: PHZ_c0451.
- D-Tagatose 6-phosphate <=> D-Tagatose 1,6-bisphosphate. ITP + D-Tagatose 6-phosphate <=> IDP + D-Tagatose 1,6-bisphosphate (R03239, EC 2.7.1.11). Catalysed by 6-phosphofructokinase 2: PHZ_c0451.
- alpha-D-Glucose <=> alpha-D-Glucose 6-phosphate. ATP + alpha-D-Glucose <=> ADP + alpha-D-Glucose 6-phosphate (R01786, EC 2.7.1.2). Catalysed by glucokinase: glk (PHZ_c3251), PHZ_p0117.
- Sucrose => D-Glucose + D-Fructose. Sucrose + H2O <=> D-Fructose + D-Glucose (R00801, EC 3.2.1.20). Catalysed by alpha-glucosidase: PHZ_c3139.
- D-Glucose 1-phosphate <=> UDP-glucose. UTP + D-Glucose 1-phosphate <=> Diphosphate + UDP-glucose (R00289, EC 2.7.7.9). Catalysed by UTP--glucose-1-phosphate uridylyltransferase: galU (PHZ_c2965).
- D-Glucose 1-phosphate <=> alpha-D-Glucose 6-phosphate (R00959, EC 5.4.2.2). Catalysed by phosphoglucomutase: PHZ_p0171; phosphomannomutase / phosphoglucomutase: PHZ_c2960.

The pathway described above: Galactose metabolism - Phenylobacterium zucineum
KEGG pathway pzu00052
Class: Metabolism > Carbohydrate metabolism

## Modules complete in this genome
- UDP-Galf biosynthesis, UDP-Glc => UDP-Galf (M01004)
